Organism: Lupinus albus
Source: MapMan bin assignment (PLAZA 5.0)

Genes assigned to this bin (1):
- Lalb_Chr13g0297241

MapMan bin: Nucleotide metabolism > deoxynucleotides > catabolism > dCMP deaminase
Identifier: 6.3.3.1
Parent bin: Nucleotide metabolism > deoxynucleotides > catabolism
